Organism: Aspergillus piperis CBS 112811. Proteins placed by automatic annotation (unreviewed entries).

Other members. Genes: BO85DRAFT_519768 (A0A8G1R1U4), BO85DRAFT_488229 (A0A8G1R4B9), BO85DRAFT_449623 (A0A8G1VMD1)

Pathway: protein sumoylation (protein modification) in Aspergillus piperis CBS 112811.
